Regulon: Bostr.20129s0127 targets
Species: Boechera stricta
Database: PlantRegMap
Method: promoter motif matches that lie in conserved elements or pass the FunTFBS conservation filter

Targets with a functional binding site (FunTFBS) (13):
Bostr.0124s0085 Bostr.0124s0086 Bostr.0124s0105 Bostr.0124s0188 Bostr.0597s0207 Bostr.10273s0115 Bostr.10273s0442 Bostr.10689s0131 Bostr.13208s0023 Bostr.23794s0517 Bostr.26675s0042 Bostr.6758s0050 Bostr.8819s0027

Targets with a motif in a conserved element (32):
Bostr.0556s0402, Bostr.0568s0475, Bostr.0697s0119, Bostr.10273s0418, Bostr.1040s0069, Bostr.10689s0005, Bostr.1460s0143, Bostr.1460s0144, Bostr.15774s0281, Bostr.19424s0054, Bostr.19424s0575, Bostr.20129s0014, Bostr.20505s0072, Bostr.2128s0060, Bostr.22252s0188, Bostr.23794s0469, Bostr.24399s0069, Bostr.25219s0031, Bostr.25219s0271, Bostr.25463s0107, Bostr.25993s0019, Bostr.26833s0310, Bostr.27895s0037, Bostr.2902s0159, Bostr.2902s0329,
Bostr.30275s0164, Bostr.6251s0063, Bostr.7128s0344, Bostr.7128s0473, Bostr.7305s0021, Bostr.7867s0467, Bostr.7867s1609
